Entner-Doudoroff pathway in Solimonas K1W22B-7

Genome GCF_003428335.1 (Gammaproteobacteria); 1 of 1 orthologous groups present.

- Eda, 2-keto-3-deoxy-6-phosphogluconate aldolase (COG0800; EC 4.1.2.14): D0B54_RS12150 (WP_117291587.1, 210 aa)
  2-dehydro-3-deoxy-6-phospho-D-gluconate = D-glyceraldehyde 3-phosphate + pyruvate
